Organism: Mucilaginibacter pallidiroseus. Proteins placed by automatic annotation (unreviewed entries).

Sub-pathway: lipid IV(A) from (3R)-3-hydroxytetradecanoyl-[acyl-carrier-protein] and UDP-N-acetyl-alpha-D-glucosamine
Step 2 of 6: UDP-3-O-acyl-N-acetylglucosamine deacetylase (EC 3.5.1.108). Genes: lpxC (FPZ43_06490, A0A563UH23)
  a UDP-3-O-[(3R)-3-hydroxyacyl]-N-acetyl-alpha-D-glucosamine + H2O = a UDP-3-O-[(3R)-3-hydroxyacyl]-alpha-D-glucosamine + acetate [RHEA:67816]
Step 6 of 6: tetraacyldisaccharide 4'-kinase (EC 2.7.1.130). Genes: lpxK (FPZ43_13130, A0A563U7Z8)
  a lipid A disaccharide + ATP = a lipid IVA + ADP + H(+) [RHEA:67840]

Pathway: lipid IV(A) biosynthesis (glycolipid biosynthesis) in Mucilaginibacter pallidiroseus.
